Lysine biosynthesis in Flavobacterium urocaniciphilum DSM 27078
Subsystem of EMBL GEMs Flavobacterium urocaniciphilum DSM 27078, a genome-scale metabolic model of Flavobacterium urocaniciphilum DSM 27078. It holds 4 reactions and 3 genes.
The model file names no subsystems; reactions are grouped by the subsystem or pathway that their identifiers have in BiGG, VMH, KEGG or MetaCyc, so a group may be only a fragment of its pathway.

- 2,3-Dihydrodipicolinate + H+ + NADH <=> NAD+ + 2,3,4,5-Tetrahydrodipicolinate in the cytosol. Dihydrodipicolinate reductase (NADH) reversible (EC 1.3.1.26), encoded by WP_091470202.1.
- Acetyl-CoA + H2O + 2,3,4,5-Tetrahydrodipicolinate => CoA + N-Acetyl-L-2-amino-6-oxopimelate in the cytosol. L-2,3,4,5-tetrahydrodipicolinate N2-acetyltransferase (EC 2.3.1.89), encoded by WP_091463491.1.
- L-Glutamate + N-Acetyl-L-2-amino-6-oxopimelate <=> 2-Oxoglutarate + N6-Acetyl-LL-2,6-diaminoheptanedioate in the cytosol. E N-acetyl-L,L-diaminopimelate aminotransferase (EC 2.6.1.-), encoded by WP_091464391.1.
- H2O + N6-Acetyl-LL-2,6-diaminoheptanedioate <=> LL-2,6-Diaminoheptanedioate + Acetate in the cytosol. N-acetyl-L,L-diaminopimelate deacetylase (EC 3.5.1.47), no gene assigned.

Genes: WP_091464391.1, WP_091470202.1, WP_091463491.1